MapMan bin: Cellular respiration > tricarboxylic acid cycle > succinate dehydrogenase complex > assembly > flavinylation factor (SDHAF2)
Species: Cucumis sativus
Database: MapMan bin assignment (MapMan store resource 536)
Identifier: 2.3.6.2.1
Parent bin: Cellular respiration > tricarboxylic acid cycle > succinate dehydrogenase complex > assembly

Genes assigned to this bin (1):
- csav3_2g009360
